RNA processing > pre-mRNA splicing > U2-type-intron-specific major spliceosome > U1 small nuclear ribonucleoprotein particle (snRNP) > protein factor (U1A)
Lupinus albus, MapMan bin assignment (PLAZA 5.0)

Identifier: 16.2.1.1.2
Parent bin: RNA processing > pre-mRNA splicing > U2-type-intron-specific major spliceosome > U1 small nuclear ribonucleoprotein particle (snRNP)

Genes assigned to this bin (1):
- Lalb_Chr01g0021731
